Protein lipoylation via endogenous pathway in Fusarium poae

Class: Protein modification. Proteins placed by automatic annotation (unreviewed entries).

Sub-pathway: protein N(6)-(lipoyl)lysine from octanoyl-[acyl-carrier-protein]
Step 2 of 2: lipoyl synthase (EC 2.8.1.8). Genes: FPOA_11344 (A0A1B8AGL3)
  [[Fe-S] cluster scaffold protein carrying a second [4Fe-4S](2+) cluster] + N(6)-octanoyl-L-lysyl-[protein] + 2 oxidized [2Fe-2S]-[ferredoxin] + 2 S-adenosyl-L-methionine + 4 H(+) = [[Fe-S] cluster scaffold protein] + N(6)-[(R)-dihydrolipoyl]-L-lysyl-[protein] + 4 Fe(3+) + 2 hydrogen sulfide + 2 5'-deoxyadenosine + 2 L-methionine + 2 reduced [2Fe-2S]-[ferredoxin] [RHEA:16585]
